# O-Antigen repeat unit biosynthesis - Mycolicibacterium arabiense
KEGG pathway marz00542
Organism: Mycolicibacterium arabiense (Prokaryotes > Bacteria > Actinomycetota > Mycolicibacterium)
Derived from the reference map by orthology, which does not show that the pathway is active here.
Class: Metabolism > Glycan biosynthesis and metabolism

## Genes
wecA (MARA_56790): decaprenyl-phosphate N-acetylglucosaminephosphotransferase [K02851; EC 2.7.8.33, 2.7.8.35]
